# RNA biosynthesis > RNA polymerase II-dependent transcription > transcription co-activation > SAGA complex > DUB histone deubiquitinating module > component SGF11

Organism: Sorghum bicolor
Source: MapMan bin assignment (PLAZA 5.0)

Genes assigned to this bin (1):
- LOC8083748 (SAGA-associated factor 11 homolog)

Identifier: 15.3.4.3.2.1
Parent bin: RNA biosynthesis > RNA polymerase II-dependent transcription > transcription co-activation > SAGA complex > DUB histone deubiquitinating module
